L-valine degradation I

Organism: Anacardium occidentale
Source: CashewCyc enzyme list, placed on PMN pathways by enzyme name (computationally predicted pathway/genome database)

Identifier: VALDEG-PWY
Pathway class: L-valine Degradation
Linked pathways: 3-methyl-2-oxobutanoate -> phosphopantothenate biosynthesis I
Evidence in the reference record: computational

Summary (from the reference record of this pathway):
In plants the branched-chain amino acids, leucine, isoleucine and valine, can be broken down. The end products of the catabolic pathways, acetyl-CoA, propionyl-CoA and acetoacetate, enter the TCA cycle to generate energy. The branched-chain amino acids promote their own degradations, but only during seed germination, senescence, or under sugar starvation. It suggests the degradation pathways provide alternative carbon sources for the plant during severe conditions. In addition, the branched-chain amino acids and their derived alpha-keto acids are cytotoxic. Thus the degradation pathways may be an important detoxification mechanism to prevent their build-up. Degradation of the three branched-chain amino acids shares the same enzymes for the initial steps. All the Arabidopsis enzymes for leucine degradation have been detected in mitochondria[PMID 14764908], suggesting a mitochondrial location of the pathway. A few later step enzymes for isoleucine and valine degradation were not detected in this organelle. Rather, they were found in peroxisomes. It is possible that the degradation of isoleucine and valine spans mitochondria and peroxisomes in Arabidopsis[PMID 14764908]. In some other plants including mung bean and sunflower, isolated peroxisomes can convert labeled branched-chain amino acids to propionyl- and acetyl-CoAs. It indicates peroxisomes could be the sole location of branched-chain amino acid degradation pathways in certain species[PMID 16666252, 16667190].

Steps:
1. L-valine + 2-oxoglutarate <=> L-glutamate + 3-methyl-2-oxobutanoate (EC 2.6.1.42; BRANCHED-CHAINAMINOTRANSFERVAL-RXN)
   no enzyme is linked to this step in the database
2. 3-methyl-2-oxobutanoate + coenzyme A + NAD+ => isobutanoyl-CoA + CO2 + NADH (EC 1.2.1.25; 1.2.1.25-RXN)
   no enzyme is linked to this step in the database
3. isobutanoyl-CoA + an oxidized electron-transfer flavoprotein + H+ => methylacrylyl-CoA + a reduced electron-transfer flavoprotein (EC 1.3.8.5; MEPROPCOA-FAD-RXN)
   no enzyme is linked to this step in the database
4. methylacrylyl-CoA + H2O => (S)-3-hydroxy-isobutanoyl-CoA (EC 4.2.1.17; METHYLACYLYLCOA-HYDROXY-RXN)
   no enzyme is linked to this step in the database
5. (S)-3-hydroxy-isobutanoyl-CoA + H2O => (S)-3-hydroxy-isobutanoate + H+ + coenzyme A (EC 3.1.2.4; 3-HYDROXYISOBUTYRYL-COA-HYDROLASE-RXN)
   enzyme: 3-hydroxyisobutyryl-CoA hydrolase, encoded by Anaoc.1160s0001, Anaoc.0002s1305, Anaoc.0002s2215, Anaoc.0002s1306, Anaoc.0019s0399, Anaoc.0019s0071, Anaoc.0013s0575
6. (S)-3-hydroxy-isobutanoate + NAD+ => H+ + NADH + (S)-methylmalonate-semialdehyde (EC 1.1.1.31; 3-HYDROXYISOBUTYRATE-DEHYDROGENASE-RXN)
   enzyme: 3-hydroxyisobutyrate dehydrogenase, encoded by Anaoc.0007s0285
7. (S)-methylmalonate-semialdehyde + coenzyme A + NAD+ + H2O => propanoyl-CoA + hydrogen carbonate + NADH + H+ (EC 1.2.1.27; RXN-11213)
   enzyme: methylmalonate-semialdehyde dehydrogenase, encoded by Anaoc.0001s1435, Anaoc.0003s1754, Anaoc.0011s0090, Anaoc.0011s0094, Anaoc.0011s0095, Anaoc.0633s0008, Anaoc.0587s0007, Anaoc.0587s0008, Anaoc.0587s0013
8. L-glutamate + (S)-methylmalonate-semialdehyde <=> 2-oxoglutarate + (S)-3-amino-2-methylpropanoate (EC 2.6.1.22; 2.6.1.22-RXN)
   no enzyme is linked to this step in the database
   follows step 6

Genes (17): Anaoc.1160s0001, Anaoc.0002s1305, Anaoc.0002s2215, Anaoc.0002s1306, Anaoc.0019s0399, Anaoc.0019s0071, Anaoc.0013s0575, Anaoc.0007s0285, Anaoc.0001s1435, Anaoc.0003s1754, Anaoc.0011s0090, Anaoc.0011s0094, Anaoc.0011s0095, Anaoc.0633s0008, Anaoc.0587s0007, Anaoc.0587s0008, Anaoc.0587s0013
